Organism: Sorghum bicolor
Source: PlantRegMap
Method: promoter scan with the factor's binding motif, no further support

Genes with the motif in their promoter (180):
Sobic.001G271000, Sobic.001G096866, Sobic.005G208000, Sobic.007G067000, Sobic.001G302100, Sobic.004G119700, Sobic.008G120200, Sobic.005G137900, Sobic.008G056200, Sobic.003G206900, Sobic.006G047700, Sobic.004G150700, Sobic.001G096800, Sobic.007G066508, Sobic.002G228200, Sobic.006G067100, Sobic.010G146200, Sobic.010G108100, Sobic.007G034650, Sobic.002G010900, Sobic.006G114150, Sobic.003G015700, Sobic.002G274300, Sobic.001G336900, Sobic.004G340700,
Sobic.010G194700, Sobic.005G213700, Sobic.005G147600, Sobic.001G313150, Sobic.010G110332, Sobic.004G230800, Sobic.002G185100, Sobic.003G158400, Sobic.010G275500, Sobic.001G190600, Sobic.001G435650, Sobic.003G014700, Sobic.K004201, Sobic.001G312300, Sobic.003G294400, Sobic.009G010700, Sobic.003G304300, Sobic.008G081100, Sobic.004G103600, Sobic.003G136800, Sobic.006G274300, Sobic.002G255500, Sobic.010G225150, Sobic.002G148750, Sobic.010G132000,
Sobic.003G377700, Sobic.004G261600, Sobic.003G176400, Sobic.010G237900, Sobic.003G380800, Sobic.009G149200, Sobic.001G180000, Sobic.003G174100, Sobic.002G204050, Sobic.001G468000, Sobic.002G339000, Sobic.002G217400, Sobic.006G112700, Sobic.001G283700, Sobic.001G261456, Sobic.010G133450, Sobic.010G201000, Sobic.003G195900, Sobic.001G007400, Sobic.008G065700, Sobic.001G439700, Sobic.001G005900, Sobic.009G132100, Sobic.007G172900, Sobic.001G536500,
Sobic.001G459700, Sobic.004G199500, Sobic.K044402, Sobic.006G216800, Sobic.002G081900, Sobic.005G073200, Sobic.002G390400, Sobic.009G125000, Sobic.004G168500, Sobic.006G273500, Sobic.001G096833, Sobic.003G314600, Sobic.001G514900, Sobic.010G008300, Sobic.006G022900, Sobic.007G124500, Sobic.006G002201, Sobic.007G129300, Sobic.003G320500, Sobic.009G057200, Sobic.003G132600, Sobic.004G357500, Sobic.001G336450, Sobic.007G226500, Sobic.006G164650,
Sobic.005G078700, Sobic.005G156100, Sobic.007G179600, Sobic.006G079450, Sobic.002G339900, Sobic.003G156800, Sobic.007G138200, Sobic.010G247800, Sobic.004G333500, Sobic.001G371200, Sobic.001G244600, Sobic.004G154800, Sobic.002G147100, Sobic.005G216000, Sobic.003G403700, Sobic.003G313000, Sobic.008G096500, Sobic.008G125300, Sobic.001G472100, Sobic.007G114200, Sobic.001G369401, Sobic.002G147466, Sobic.009G098200, Sobic.008G167401, Sobic.008G120600,
Sobic.003G417100, Sobic.003G178800, Sobic.K002200, Sobic.009G013850, Sobic.007G085700, Sobic.001G502801, Sobic.008G165401, Sobic.002G021132, Sobic.007G086701, Sobic.006G257300, Sobic.001G336400, Sobic.001G442700, Sobic.008G172300, Sobic.002G059932, Sobic.008G180200, Sobic.006G104300, Sobic.004G125200, Sobic.006G000700, Sobic.010G262700, Sobic.001G176900, Sobic.010G046200, Sobic.002G228400, Sobic.010G196700, Sobic.003G047700, Sobic.006G079400,
Sobic.006G063300, Sobic.008G120000, Sobic.010G262650, Sobic.006G067400, Sobic.005G085100, Sobic.009G147300, Sobic.002G401700, Sobic.006G252466, Sobic.009G105100, Sobic.003G323000, Sobic.003G007400, Sobic.001G455250, Sobic.001G315700, Sobic.002G086500, Sobic.001G435700, Sobic.002G224900, Sobic.007G170900, Sobic.010G118900, Sobic.006G251200, Sobic.002G378600, Sobic.001G342101, Sobic.001G235266, Sobic.002G402000, Sobic.004G290100, Sobic.004G114100,
Sobic.002G229250, Sobic.001G056300, Sobic.006G232900, Sobic.009G011901, Sobic.K043400

Regulon: Sobic.003G008700 targets
